Tricarboxylic acid cycle in Myroides pelagicus

Class: Carbohydrate metabolism. Proteins placed by automatic annotation (unreviewed entries).

Sub-pathway: oxaloacetate from (S)-malate (quinone route)
Step 1 of 1: malate dehydrogenase (quinone) (EC 1.1.5.4). Genes: mqo (GJV77_03910, A0A7K1GLF9)
  (S)-malate + a quinone = a quinol + oxaloacetate [RHEA:46012]

Sub-pathway: isocitrate from oxaloacetate
Step 1 of 2: citrate synthase (unknown stereospecificity) (EC 2.3.3.16); citrate (Si)-synthase (EC 2.3.3.1). Genes: GJV77_02020 (A0A7K1GIG9)
  oxaloacetate + acetyl-CoA + H2O = citrate + CoA + H(+) [RHEA:16845]
Step 2 of 2: aconitate hydratase (EC 4.2.1.3). Genes: GJV77_09205 (A0A7K1GMG2)
  citrate = D-threo-isocitrate [RHEA:10336]

Sub-pathway: succinate from succinyl-CoA (ligase route)
Step 1 of 1: succinate--CoA ligase (ADP-forming) (EC 6.2.1.5); succinate--CoA ligase (GDP-forming) (EC 6.2.1.4). Genes: sucD (GJV77_04060, A0A7K1GLI8), sucC (GJV77_04415, A0A7K1GLQ8)
  succinate + ATP + CoA = succinyl-CoA + ADP + phosphate [RHEA:17661]
  GTP + succinate + CoA = succinyl-CoA + GDP + phosphate [RHEA:22120]
